Sulfur metabolism in Clostridium sulfidigenes 113A c1
Subsystem of AGORA2 Clostridium sulfidigenes 113A c1, a genome-scale metabolic model of Clostridium sulfidigenes 113A c1, version 2.01. It holds 3 reactions and 2 genes.

1. Thioredoxin reductase (EC 1.8.1.9) (TRDRr)
   H+ + NADPH + Oxidized thioredoxin <=> NADP+ + Reduced thioredoxin  (cytosol)
   Genes: IO99_RS14565 or IO99_RS08485

2. Sulfite reductase (SO3R), EC 1.8.99.1
   5 H+ + 3 NADH + Sulfite => 3 H2O + Hydrogen sulfide + 3 NAD+  (cytosol)

3. sulfite reductase (NADPH2) (SULR), EC 1.8.2.2
   3 H2O + Hydrogen sulfide + 3 NADP+ <=> 5 H+ + 3 NADPH + Sulfite  (cytosol)